Organism: Daucus carota
Source: MapMan bin assignment (PLAZA 5.0)

Genes assigned to this bin (1):
- DCAR_010758

MapMan bin: External stimuli response > symbiont > symbiosis signalling pathway > receptor kinase (SymRK/DMI2)
Identifier: 26.10.1.3
Parent bin: External stimuli response > symbiont > symbiosis signalling pathway
